Glycerol fermentation in Aspergillus nidulans FGSC A4

Class: Polyol metabolism. Proteins placed by automatic annotation (unreviewed entries).

Sub-pathway: glycerone phosphate from glycerol (oxidative route)
Step 2 of 2: glycerone kinase (EC 2.7.1.29); triokinase (EC 2.7.1.28). Genes: ANIA_00034 (Q5BHE6)
  dihydroxyacetone + ATP = dihydroxyacetone phosphate + ADP + H(+) [RHEA:15773]
  D-glyceraldehyde + ATP = D-glyceraldehyde 3-phosphate + ADP + H(+) [RHEA:13941]
